Organism: Oryza sativa Japonica Group. PlantSEED functional roles with their genes and reactions; genes were assigned by protein similarity to curated Arabidopsis enzymes.

Diacylglycerol cholinephosphotransferase (EC 2.7.8.2)
  genes: LOC_Os02g02750.2, LOC_Os06g10280.1
  CDPcholine + 1,2-Diacyl-sn-glycerol <=> CMP + H+ + Lecithin
Phosphatidylcholine:diacylglycerol cholinephosphotransferase (EC 2.7.8.-)
  genes: LOC_Os06g40500.1
  (nothing) <=> (nothing)

PlantSEED subsystem: PUFA enrichment in oilseed.
Class: Lipids
MetaCyc pathways covered: diacylglycerol biosynthesis (PUFA enrichment in oilseed)